Protein lipoylation via endogenous pathway in Nonlabens xylanidelens

Class: Protein modification. Proteins placed by automatic annotation (unreviewed entries).

Sub-pathway: protein N(6)-(lipoyl)lysine from octanoyl-[acyl-carrier-protein]
Step 1 of 2: lipoyl(octanoyl) transferase (EC 2.3.1.181). Genes: lipB (LY01_01902, A0A2S6ILQ1)
  octanoyl-[ACP] + L-lysyl-[protein] = N(6)-octanoyl-L-lysyl-[protein] + holo-[ACP] + H(+) [RHEA:17665]
Step 2 of 2: lipoyl synthase (EC 2.8.1.8). Genes: lipA (LY01_02012, A0A2S6IJM0)
  [[Fe-S] cluster scaffold protein carrying a second [4Fe-4S](2+) cluster] + N(6)-octanoyl-L-lysyl-[protein] + 2 oxidized [2Fe-2S]-[ferredoxin] + 2 S-adenosyl-L-methionine + 4 H(+) = [[Fe-S] cluster scaffold protein] + N(6)-[(R)-dihydrolipoyl]-L-lysyl-[protein] + 4 Fe(3+) + 2 hydrogen sulfide + 2 5'-deoxyadenosine + 2 L-methionine + 2 reduced [2Fe-2S]-[ferredoxin] [RHEA:16585]
